Gut microbiome atlas model msp_0239: Cysteine and methionine metabolism
Organism: Sutterellaceae bacterium 4NBBH2 (metagenomic species pangenome msp_0239)
27 reactions.
The model file names no subsystems; reactions are grouped by the subsystem or pathway that their identifiers have in BiGG, VMH, KEGG or MetaCyc, so a group may be only a fragment of its pathway.

- Acetyl-CoA + L-Serine => CoA + O-Acetyl-L-serine in the cytosol. serine O-acetyltransferase (EC 2.3.1.30), no gene assigned.
- H2S + O-Acetyl-L-serine => Acetate + H+ + L-Cysteine in the cytosol. O3-Acetyl-L-serine acetate-lyase (adding hydrogen sulfide) (EC 2.5.1.47, 2.5.1.65, 4.2.99.8), no gene assigned.
- H2O + L-Cysteine => NH3 + Pyruvate + H2S in the cytosol. L-Cysteine L-homocysteine-lyase (deaminating) (EC 4.1.99.1, 4.4.1.1, 4.4.1.8), no gene assigned.
- H2O + L-Cystine <=> NH3 + Pyruvate + Thiocysteine in the cytosol. L-Cystine Lysteine-lyase (deaminating) (EC 4.4.1.1, 4.4.1.8), no gene assigned.
- 3-Sulfolactate <=> Pyruvate + Sulfite in the cytosol. 3-sulfolactate bisulfite-lyase (EC 4.4.1.24), no gene assigned.
- Sulfite + Mercaptopyruvate => Pyruvate + H+ + H2S2O3 in the cytosol. 3-Mercaptopyruvate:cyanide sulfurtransferase (EC 2.8.1.2), no gene assigned.
- H2S2O3 + O-Acetyl-L-homoserine + trdrd => Acetate + Sulfite + Homocysteine + trdox in the cytosol. O-Acetyl-L-homoserine acetate-lyase (adding methanethiol) (EC 2.5.1.49), no gene assigned.
- Adenosine + Homocysteine => H2O + S-Adenosyl-homocysteine in the cytosol. S-Adenosyl-L-homocysteine hydrolase (EC 3.3.1.1), no gene assigned.
- H2O + S-Adenosyl-homocysteine <=> Adenine + S-Ribosylhomocysteine in the cytosol. S-Adenosyl-L-homocysteine homocysteinylribohydrolase (EC 3.2.2.9), no gene assigned.
- Phosphate + H+ + 5-Methylthioadenosine <=> Adenine + methylthioribose-1-phosphate in the cytosol. 5'-Methylthioadenosine:orthophosphate (EC 2.4.2.28), no gene assigned.
- methylthioribose-1-phosphate <=> methylthioribulose-1-phosphate in the cytosol. 5-Methylthio-5-deoxy-D-ribose-1-phosphate ketol-isomerase (EC 5.3.1.23), no gene assigned.
- methylthioribulose-1-phosphate => H2O + 2,3-diketo5-methylthio-1-phosphopentane in the cytosol. S-Methyl-5-thio-D-ribulose-1-phosphate hydro-lyase (EC 4.2.1.109), no gene assigned.
- S-Adenosyl-L-methionine + Homocysteine => S-Adenosyl-homocysteine + L-Methionine + H+ in the cytosol. S-Adenosyl-L-methionine:L-homocysteine S-methyltransferase (EC 2.1.1.10), no gene assigned.
- H2O + ATP + L-Methionine <=> Phosphate + PPi + S-Adenosyl-L-methionine in the cytosol. ATP:L-methione S-adenosyltransferase (EC 2.5.1.6), no gene assigned.
- S-Adenosyl-L-methionine + H+ => CO2 + S-Adenosylmethioninamine in the cytosol. S-Adenosyl-L-methionine carboxy-lyase (EC 4.1.1.50), no gene assigned.
- Putrescine + S-Adenosylmethioninamine => H+ + 5-Methylthioadenosine + Spermidine in the cytosol. S-Adenosylmethioninamine:putrescine 3-aminopropyltransferase (EC 2.5.1.16), no gene assigned.
- S-Adenosyl-L-methionine + DNA cytosine => S-Adenosyl-homocysteine + H+ + DNA 5-methylcytosine in the cytosol. S-Adenosyl-L-methionine:DNA (cytosine-5-)-methyltransferase (EC 2.1.1.37), no gene assigned.
- L-Glutamate + 4-methylthio 2-oxobutyrate <=> 2-Oxoglutarate + L-Methionine in the cytosol. 2-keto-4-methylthiobutyrate transamination (EC 2.6.1.5, 2.6.1.57), no gene assigned.
- 5-Methyltetrahydrofolate + Homocysteine => L-Methionine + Tetrahydrofolate in the cytosol. 5-Methyltetrahydrofolate:L-homocysteine S-methyltransferase (EC 2.1.1.13, 2.1.1.14), no gene assigned.
- 5-Methyltetrahydropteroyltri-L-glutamate + Homocysteine => L-Methionine + Tetrahydropteroyltri-L-glutamate in the cytosol. 5-Methyltetrahydropteroyltri-L-glutamate:L-homocysteine (EC 2.1.1.14), no gene assigned.
- H2S + O-Acetyl-L-homoserine => Acetate + H+ + Homocysteine in the cytosol. O-Acetyl-L-homoserine acetate-lyase (adding methanethiol) (EC 2.5.1.49, 4.2.99.8, 4.2.99.10), no gene assigned.
- L-Serine <=> H2O + Dehydroalanine in the cytosol. L-Serine hydro-lyase (deaminating) (EC 4.3.1.17), no gene assigned.
- Acetyl-CoA + L-Homoserine => CoA + O-Acetyl-L-homoserine in the cytosol. Acetyl-CoA:L-homoserine O-acetyltransferase (EC 2.3.1.31), no gene assigned.
- H2O + D-Cysteine => NH3 + Pyruvate + H2S in the cytosol. D-Cysteine sulfide-lyase (deaminating) (EC 4.4.1.15), no gene assigned.
- NADH + H+ + Mercaptopyruvate => NAD + 3-Mercaptolactate in the cytosol. 3-Mercaptolactate:NAD+ oxidoreductase (EC 1.1.1.27), no gene assigned.
- NADH + H+ + 3-Sulfopyruvate => NAD + (S)-3-Sulfolactate in the cytosol. (R)-2-Hydroxyacid:NAD+ oxidoreductase (EC 1.1.1.272), no gene assigned.
- H2O + L-Cysteate => NH3 + Pyruvate + Sulfite in the cytosol. L-cysteate bisulfite-lyase (deaminating) (EC 4.4.1.25), no gene assigned.